A KEGG organism pathway
Organism: Thalassotalea nanhaiensis (Prokaryotes > Bacteria > other Gammaproteobacteria > Thalassotalea)
Genes are placed on KEGG's reference pathway by orthology. The organism may not use every step.
Only part of this genome's gene assignments is listed here.

## Reactions
* Acetyl-CoA <=> Acetyl phosphate. Acetyl-CoA + Orthophosphate <=> CoA + Acetyl phosphate (R00230, EC 2.3.1.8). Catalysed by phosphate acetyltransferase: pta (RI845_11490).
* L-Glutamate => 2-Oxoglutarate. L-Glutamate + NAD+ + H2O <=> 2-Oxoglutarate + Ammonia + NADH + H+ (R00243, EC 1.4.1.2). Catalysed by glutamate dehydrogenase: RI845_09340.
* Taurine => 5-L-Glutamyl-taurine. (5-L-Glutamyl)-peptide + Taurine <=> Peptide + 5-L-Glutamyl-taurine (R01687, EC 2.3.2.2). Catalysed by gamma-glutamyltranspeptidase / glutathione hydrolase: ggt (RI845_03720), ggt (RI845_10955), ggt (RI845_17300).
* L-Alanine <=> Pyruvate. L-Alanine + NAD+ + H2O <=> Pyruvate + Ammonia + NADH + H+ (R00396, EC 1.4.1.1). Catalysed by alanine dehydrogenase: ald (RI845_09210).

Name of this pathway: Taurine and hypotaurine metabolism - Thalassotalea nanhaiensis
KEGG pathway tnn00430
Class: Metabolism > Metabolism of other amino acids

## Modules complete in this genome
* Phosphate acetyltransferase-acetate kinase pathway, acetyl-CoA => acetate (M00579)
